Organism: Zea mays
Source: MapMan bin assignment (MapMan store resource 537)

Genes assigned to this bin (2):
- LOC100280298 (choline/ethanolamine kinase)
- LOC100193605 (uncharacterized LOC100193605)

MapMan bin: Lipid metabolism > glycerolipid metabolism > phosphatidylethanolamine biosynthesis > CDP-ethanolamine pathway > ethanolamine kinase
Identifier: 5.2.4.1.2
Parent bin: Lipid metabolism > glycerolipid metabolism > phosphatidylethanolamine biosynthesis > CDP-ethanolamine pathway
